Pathway: Lipid and atherosclerosis - Mirounga angustirostris (Northern elephant seal)
KEGG pathway mano05417
Organism: Mirounga angustirostris (Northern elephant seal) (Eukaryotes > Animals > Mammals > Carnivora)
The steps and any description are KEGG's general ones. This genome's genes are matched to them by orthology.
Only part of this genome's gene assignments is listed here.
Class: Human Diseases > Cardiovascular disease

Atherosclerosis is a chronic inflammatory disease marked by a narrowing of the arteries from lipid-rich plaques present within the walls of arterial blood vessels. It represents the root cause of the majority of cardiovascular diseases (CVDs) and their complications, including conditions such as coronary artery disease, myocardial infarction and stroke.  An elevated level of low density lipoprotein (LDL) cholesterol constitutes a major risk factor for genesis of atherosclerosis. LDL can accumulate within the blood vessel wall and undergo modification by oxidation. Oxidized LDL (oxLDL) leads to endothelial dysfunction leading to expression of adhesion molecules and recruitment of monocyte in subendothelial space. The monocytes proliferate, differentiate into macrophages, and take up the lipoproteins, forming cholesterol-engorged "foam cells." With the time, the foam cells die, leaving a 'necrotic core' of crystalline cholesterol and cell debris. Smooth muscle cells proliferate and migrate into the region, laying down a protective cap over the lesion. Lectin-like oxidized low-density lipoprotein receptor-1 (LOX-1), which mediates the recognition and internalization of oxLDL, is involved in all of these events critical in the pathogenesis of atherosclerosis.

## Interactions and regulation (reference wiring, genes placed by orthology)
[Protein]-N(epsilon)-(carboxymethyl)lysine/[Protein]-N(epsilon)-(carboxyethyl)lysine/[Protein]-pyrraline activates OLR1 and AGER.
AGER indirectly activates Hydrogen peroxide/Superoxide.
AGER indirectly activates the complex of RAC1 + CYBB + 123855175 [CYBA] + NCF2.
The complex of RAC1 + CYBB + 123855175 [CYBA] + NCF2 activates Hydrogen peroxide/Superoxide.
Hydrogen peroxide/Superoxide indirectly activates SRC.
SRC activates RAC1 and HRAS/KRAS/NRAS.
SRC indirectly activates JAK2.
JAK2 activates STAT3 by phosphorylation.
HRAS/KRAS/NRAS activates MAPK3/MAPK1 and MAPK13 group (MAPK13, MAPK14, MAPK11, MAPK12).
MAPK13 group indirectly activates NFKB1/RELA.
NFKB1/RELA represses expression of NOS3 and BCL2.
NFKB1/RELA activates SELE, ICAM1, 123854265 [CCL2], CXCL8, 123856604 [MMP3], FAS, IL1B, IL6 and TNF.
MAPK3/MAPK1 indirectly activates NFKB1/RELA.
RAC1 activates MAP2K4/MAP2K7 and MAP2K3/MAP2K6.
MAP2K3/MAP2K6 activates MAPK13 group by phosphorylation.
MAP2K4/MAP2K7 activates MAPK8/MAPK10/MAPK9 by phosphorylation.
MAPK8/MAPK10/MAPK9 activates FOS/JUN by phosphorylation.
FOS/JUN induces expression of 123854265 [CCL2], ICAM1 and CXCL8.
OLR1 activates ROCK2.
OLR1 binds ARHGEF1.
OLR1 indirectly activates MAPK8/MAPK10/MAPK9, 123853847 [PRKCA] and the complex of RAC1 + CYBB + 123855175 [CYBA] + NCF2.
ARHGEF1 activates RHOA.
RHOA activates ROCK2.
ROCK2 inhibits NOS3 by phosphorylation.
123853847 [PRKCA] indirectly activates POU2F1/POU2F2/123857727 [POU2F].
POU2F1/POU2F2/123857727 [POU2F] induces expression of OLR1 and CD40.
POU2F1/POU2F2/123857727 [POU2F] represses expression of 123862056 [CYP1A1]/123858347 [CYP2J].
MAPK8/MAPK10/MAPK9 indirectly inhibits SOD2.
PIK3CD group (PIK3CD, PIK3CA, PIK3CB, PIK3R2, PIK3R1, PIK3R3) activates Phosphatidylinositol-3,4,5-trisphosphate.
Phosphatidylinositol-3,4,5-trisphosphate activates AKT3/AKT2/AKT1.
AKT3/AKT2/AKT1 activates BCL2L1 and BCL2.
AKT3/AKT2/AKT1 activates NOS3 by phosphorylation.
AKT3/AKT2/AKT1 inhibits BAX and BAD by phosphorylation.
HSPD1 group (HSPD1, HSPA1A, HSPA6, HSPA8, NSUN3, HSPA2, HSPA4, HSP90B1, 123835833 [HSPA1_6_8], 123837490 [HSPA1_6_8], 135365542 [HSPA1_6_8]) activates TLR2.
TLR2 activates the complex of MYD88 + TIRAP.
LBP/123851774 [LBP] binds CD14.
MYD88 activates the complex of IRAK1 + TRAF6 + IRAK4.
TICAM1 activates the complex of TRAF3 + MIB1/MIB2.
The complex of TRAF3 + MIB1/MIB2 activates TANK.
TANK activates TBK1.
TBK1 activates IRF3 by phosphorylation.
IRF3 induces expression of IFNB1.
TRAF6 activates the complex of MAP3K7 + TAB1 + TAB2.
MAP3K7 activates CHUK/IKBKB/IKBKG, MAP2K3/MAP2K6 and MAP2K4/MAP2K7 by phosphorylation.
CHUK/IKBKB/IKBKG phosphorylates NFKBIA.
NFKB1/RELA induces expression of SELE, ICAM1, 123854265 [CCL2], CXCL8, 123856604 [MMP3], FAS, IL1B, IL6 and TNF.
CD36 binds LYN.
LYN activates PTK2 and VAV2/VAV3/VAV1.
VAV2/VAV3/VAV1 activates RAC1.
RAC1 activates the complex of CYBB + 123855175 [CYBA] + NCF2.
The complex of PPARG + RXRA/RXRG induces expression of CD36 and PPARG.
TLR2/TLR6 activates the complex of MYD88 + TIRAP.
TLR2/TLR6 indirectly activates MAPK3/MAPK1.
MAPK3/MAPK1 indirectly activates RAP1B.
RAP1B activates RAC1.
OLR1 indirectly activates the complex of CYBB + 123855175 [CYBA] + NCF2.
123855175 [CYBA] activates Hydrogen peroxide/Superoxide.
Hydrogen peroxide/Superoxide indirectly activates NFKB1/RELA.
NFKB1/RELA induces expression of CCL5, 123853544 [CCL3], IL12A/IL12B, NLRP3, IL18 and OLR1.
MYD88 activates the complex of IRAK1 + TRAF6 + IRAK4.
Calcium cation activates CAMK2B group (CAMK2B, CAMK2G, CAMK2D, CAMK2A).
CAMK2B group indirectly activates Hydrogen peroxide.
TRAF6 activates the complex of MAP3K7 + TAB1 + TAB2.
The complex of MAP3K7 + TAB1 + TAB2 activates CHUK/IKBKB/IKBKG by phosphorylation.
NFKBIA dissociates from NFKB1/RELA.
HSPA5 inhibits ATF6, EIF2AK3 and ERN1.
ERN1 activates TRAF2.
TRAF2 activates MAP3K7, MAP3K5 and XBP1.
MAP3K5 activates MAPK8/MAPK10/MAPK9 by phosphorylation.
MAP3K7 indirectly activates NFKB1/RELA.
EIF2AK3 activates EIF2S1.
EIF2S1 activates ATF4.
ERO1A indirectly activates ITPR1.
NLRP3 binds 123842731 [PYCARD].
TNFSF10 activates 123856852 [TNFRSF10A_B].
123856852 [TNFRSF10A_B] indirectly activates CASP8.
CASP8 activates BID, CASP6, CASP3 and CASP7.
VLDLR activates PIK3CD group.
Phosphatidylinositol-3,4,5-trisphosphate activates PLCB1 group (PLCB1, PLCB4, PLCB3, PLCB2, PLCG1).
PLCB1 group activates D-myo-Inositol 1,4,5-trisphosphate.
AKT3/AKT2/AKT1 inhibits GSK3B by phosphorylation.
GSK3B inhibits NFATC1/NFATC2/NFATC3 by phosphorylation.
Calcium cation binds CALM2 group (CALM2, CALML6, CALM1, 123837233 [CALM], 123839133 [CALM], 123854100 [CALM]).
CALM2 group activates PPP3CB group (PPP3CB, PPP3CC, PPP3CA, PPP3R2, PPP3R1).
PPP3CB group activates NFATC1/NFATC2/NFATC3 by dephosphorylation.
TNF activates TNFRSF1A.
TNFRSF1A indirectly activates CASP8.
FASLG activates FAS.
FAS indirectly activates CASP8.
OLR1 indirectly inhibits BCL2.
OLR1 indirectly induces expression of BAX.
BCL2 inhibits BAX.
123860422 [CYC] activates CASP9.
123860422 [CYC] binds APAF1.
CASP9 activates CASP6, CASP3 and CASP7.

## Genes
PIK3CD (123860097): phosphatidylinositol-4,5-bisphosphate 3-kinase catalytic subunit alpha/beta/delta [K00922; EC 2.7.1.153]
PIK3CA (123863609): phosphatidylinositol-4,5-bisphosphate 3-kinase catalytic subunit alpha/beta/delta [K00922; EC 2.7.1.153]
PIK3CB (123863778): phosphatidylinositol-4,5-bisphosphate 3-kinase catalytic subunit alpha/beta/delta [K00922; EC 2.7.1.153]
PLCG1 (123851785): phosphatidylinositol phospholipase C, gamma-1 [K01116; EC 3.1.4.11]
123856604: matrix metalloproteinase-3 (stromelysin 1, progelatinase) [K01394; EC 3.4.24.17]
APAF1 (123843398): apoptotic protease-activating factor [K02084]
BAD (123857011): Bcl-2-antagonist of cell death [K02158]
BAX (123855844): apoptosis regulator BAX [K02159]
BCL2 (123852534): apoptosis regulator Bcl-2 [K02161]
123837233: calmodulin-like [K02183]
123839133: calmodulin-A-like [K02183]
CALM2 (123851339): calmodulin-2 isoform X2 [K02183]
123854100: calmodulin-1-like [K02183]
CALML6 (123860466): calmodulin-like protein 6 [K02183]
CALM1 (123861860): calmodulin-1 [K02183]
CASP3 (123847841): caspase 3 [K02187; EC 3.4.22.56]
NFKB1 (123848357): nuclear factor NF-kappa-B p105 subunit [K02580]
PIK3R2 (123833933): phosphoinositide-3-kinase regulatory subunit alpha/beta/delta [K02649]
PIK3R1 (123858722): phosphoinositide-3-kinase regulatory subunit alpha/beta/delta [K02649]
PIK3R3 (123859654): phosphoinositide-3-kinase regulatory subunit alpha/beta/delta [K02649]
123853847: classical protein kinase C alpha type [K02677; EC 2.7.11.13]
HRAS (123856809): GTPase HRas [K02833]
GSK3B (123863417): glycogen synthase kinase 3 beta [K03083; EC 2.7.11.26]
TNF (123836918): tumor necrosis factor superfamily, member 2 [K03156]
TNFRSF1A (123844043): tumor necrosis factor receptor superfamily member 1A [K03158]
CD40 (123851850): tumor necrosis factor receptor superfamily member 5 [K03160]
TRAF2 (123850162): TNF receptor-associated factor 2 [K03173; EC 2.3.2.27]
TRAF3 (123861941): TNF receptor-associated factor 3 [K03174]
TRAF6 (123857227): TNF receptor-associated factor 6 [K03175; EC 2.3.2.27]
EIF2S1 (123861707): translation initiation factor 2 subunit 1 [K03237]
123835833: heat shock 70kDa protein 1/6/8 [K03283]
123837490: heat shock 70kDa protein 1/6/8 [K03283]
HSPA1A (123842572): heat shock 70kDa protein 1/6/8 [K03283]
HSPA6 (123845641): heat shock 70kDa protein 1/6/8 [K03283]
HSPA8 (123856578): heat shock 70kDa protein 1/6/8 [K03283]
NSUN3 (123863316): heat shock 70kDa protein 1/6/8 [K03283]
135365542: heat shock 70kDa protein 1/6/8 [K03283]
HSPD1 (123838983): chaperonin GroEL [K04077; EC 5.6.1.7]
PPP3CB (123846548): serine/threonine-protein phosphatase 2B catalytic subunit [K04348; EC 3.1.3.16]
PPP3CC (123848019): serine/threonine-protein phosphatase 2B catalytic subunit [K04348; EC 3.1.3.16]
PPP3CA (123848360): serine/threonine-protein phosphatase 2B catalytic subunit [K04348; EC 3.1.3.16]
MAPK3 (123844599): mitogen-activated protein kinase 1/3 [K04371; EC 2.7.11.24]
MAPK1 (123852845): mitogen-activated protein kinase 1/3 [K04371; EC 2.7.11.24]
ATF4 (123843233): cyclic AMP-dependent transcription factor ATF-4 [K04374]
FOS (123861800): proto-oncogene protein c-fos [K04379]
FASLG (123845410): tumor necrosis factor ligand superfamily member 6 [K04389]
FAS (123846379): tumor necrosis factor receptor superfamily member 6 [K04390]
CD14 (123857184): monocyte differentiation antigen CD14 [K04391]
RAC1 (123844877): Ras-related C3 botulinum toxin substrate 1 [K04392]
CASP6 (123848324): caspase 6 [K04396; EC 3.4.22.59]
CASP7 (123846864): caspase 7 [K04397; EC 3.4.22.60]
CASP8 (123838954): caspase 8 [K04398; EC 3.4.22.61]
CASP9 (123860046): caspase 9 [K04399; EC 3.4.22.62]
TAB1 (123843238): TAK1-binding protein 1 [K04403]
TAB2 (123836720): TAK1-binding protein 2 [K04404]
MAP3K5 (123836649): mitogen-activated protein kinase kinase kinase 5 [K04426; EC 2.7.11.25]
MAP3K7 (123837945): mitogen-activated protein kinase kinase kinase 7 [K04427; EC 2.7.11.25]
MAP2K4 (123854509): mitogen-activated protein kinase kinase 4 [K04430; EC 2.7.12.2]
MAP2K7 (123834149): mitogen-activated protein kinase kinase 7 [K04431; EC 2.7.12.2]
MAP2K3 (123854434): mitogen-activated protein kinase kinase 3 [K04432; EC 2.7.12.2]
MAP2K6 (123853826): mitogen-activated protein kinase kinase 6 [K04433; EC 2.7.12.2]
MAPK8 (123846619): mitogen-activated protein kinase 8/9/10 (c-Jun N-terminal kinase) [K04440; EC 2.7.11.24]
MAPK10 (123848431): mitogen-activated protein kinase 8/9/10 (c-Jun N-terminal kinase) [K04440; EC 2.7.11.24]
MAPK9 (123855200): mitogen-activated protein kinase 8/9/10 (c-Jun N-terminal kinase) [K04440; EC 2.7.11.24]
MAPK13 (123836936): p38 MAP kinase [K04441; EC 2.7.11.24]
MAPK14 (123837680): p38 MAP kinase [K04441; EC 2.7.11.24]
MAPK11 (123843118): p38 MAP kinase [K04441; EC 2.7.11.24]
MAPK12 (123843119): p38 MAP kinase [K04441; EC 2.7.11.24]
NFATC1 (123852484): nuclear factor of activated T-cells, cytoplasmic 1 [K04446]
JAK2 (123849510): Janus kinase 2 [K04447; EC 2.7.10.2]
JUN (123859556): transcription factor AP-1 [K04448]
TP53 (123854560): tumor protein p53 [K04451]
AKT3 (123846295): RAC serine/threonine-protein kinase [K04456; EC 2.7.11.1]
AKT2 (123855664): RAC serine/threonine-protein kinase [K04456; EC 2.7.11.1]
AKT1 (123861962): RAC serine/threonine-protein kinase [K04456; EC 2.7.11.1]
CHUK (123846760): inhibitor of nuclear factor kappa-B kinase subunit alpha [K04467; EC 2.7.11.10]
RHOA (123833800): Ras homolog gene family, member A [K04513]
CAMK2B (123835770): calcium/calmodulin-dependent protein kinase (CaM kinase) II [K04515; EC 2.7.11.17]
CAMK2G (123846557): calcium/calmodulin-dependent protein kinase (CaM kinase) II [K04515; EC 2.7.11.17]
CAMK2D (123848304): calcium/calmodulin-dependent protein kinase (CaM kinase) II [K04515; EC 2.7.11.17]
CAMK2A (123863362): calcium/calmodulin-dependent protein kinase (CaM kinase) II [K04515; EC 2.7.11.17]
IL1B (123851068): interleukin 1 beta [K04519]
SOD2 (123836790): superoxide dismutase, Fe-Mn family [K04564; EC 1.15.1.1]
BCL2L1 (123851657): Bcl-2-like 1 (apoptosis regulator Bcl-X) [K04570]
STAT3 (123854719): signal transducer and activator of transcription 3 [K04692]
TNFSF10 (123863619): tumor necrosis factor ligand superfamily member 10 [K04721]
123856852: tumor necrosis factor receptor superfamily member 10A/B [K04722]
BID (123841914): BH3 interacting domain death agonist [K04726]
MYD88 (123863944): myeloid differentiation primary response protein MyD88 [K04729]
IRAK1 (123850881): interleukin-1 receptor-associated kinase 1 [K04730; EC 2.7.11.1]
IRAK4 (123843830): interleukin-1 receptor-associated kinase 4 [K04733; EC 2.7.11.1]
NFKBIA (123861526): NF-kappa-B inhibitor alpha [K04734]
RELA (123856953): transcription factor p65 [K04735]
ITPR1 (123833609): inositol 1,4,5-triphosphate receptor type 1 [K04958]
123851774: lipopolysaccharide-binding protein [K05399]
LBP (123852103): lipopolysaccharide-binding protein [K05399]
LY96 (123858977): lymphocyte antigen 96 [K05400]
TIRAP (123857668): toll-interleukin 1 receptor (TIR) domain-containing adaptor protein [K05403]
IL6 (123836050): interleukin 6 [K05405]
IL12A (123863663): interleukin 12A [K05406]
123853544: C-C motif chemokine 3 [K05408]
TBK1 (123843552): TANK-binding kinase 1 [K05410; EC 2.7.11.10]
IRF3 (123855873): interferon regulatory factor 3 [K05411]
IFNB1 (123849355): interferon beta [K05415]
IL12B (123862408): interleukin 12B [K05425]
IL18 (123857809): interleukin 18 [K05482]
NFE2L2 (123839082): nuclear factor erythroid 2-related factor 2 [K05638]
123849865: ATP-binding cassette, subfamily A (ABC1), member 1 [K05641]
SRC (123851763): tyrosine-protein kinase Src [K05704; EC 2.7.10.2]
PTK2 (123858692): focal adhesion kinase 1 [K05725; EC 2.7.10.2]
VAV2 (123850129): guanine nucleotide exchange factor VAV [K05730]
VAV3 (123860294): guanine nucleotide exchange factor VAV [K05730]
VAV1 (123863084): guanine nucleotide exchange factor VAV [K05730]
TICAM1 (123834212): toll-like receptor adapter molecule 1 [K05842]
LYN (123859055): tyrosine-protein kinase Lyn [K05854; EC 2.7.10.2]
PLCB1 (123851558): phosphatidylinositol phospholipase C, beta [K05858; EC 3.1.4.11]
PLCB4 (123852066): phosphatidylinositol phospholipase C, beta [K05858; EC 3.1.4.11]
PLCB3 (123857013): phosphatidylinositol phospholipase C, beta [K05858; EC 3.1.4.11]
PLCB2 (123861347): phosphatidylinositol phospholipase C, beta [K05858; EC 3.1.4.11]
CD36 (123835636): CD36 antigen [K06259]
PPP3R2 (123849856): serine/threonine-protein phosphatase 2B regulatory subunit [K06268]
PPP3R1 (123851224): serine/threonine-protein phosphatase 2B regulatory subunit [K06268]
ICAM1 (123863060): intercellular adhesion molecule 1 [K06490]
SELE (123846252): selectin, endothelial cell [K06494]
IKBKB (123847978): inhibitor of nuclear factor kappa-B kinase subunit beta [K07209; EC 2.7.11.10]
IKBKG (123851030): inhibitor of nuclear factor kappa-B kinase subunit gamma [K07210]
123862056: cytochrome P450 family 1 subfamily A1 [K07408; EC 1.14.14.1]
123858347: cytochrome P450 family 2 subfamily J [K07418; EC 1.14.14.1, 1.14.14.73, 1.14.14.74, 1.14.14.75]
KRAS (123840607): GTPase KRas [K07827]
NRAS (123859231): GTPase NRas [K07828]
RAP1B (123843528): Ras-related protein Rap-1B [K07836]
123855175: cytochrome b-245, alpha polypeptide [K08009]
NCF2 (123846161): neutrophil cytosolic factor 2 [K08010]
RXRA (123850133): retinoid X receptor alpha [K08524]
RXRG (123845902): retinoid X receptor gamma [K08526]
PPARG (123833546): peroxisome proliferator-activated receptor gamma [K08530]
123860422: cytochrome c-like [K08738]
APOA1 (123857784): apolipoprotein A-I [K08757]
APOA4 (123856774): apolipoprotein A-IV [K08760]
OLR1 (123843972): oxidised low-density lipoprotein receptor 1 [K08763]
ERN1 (123853873): serine/threonine-protein kinase/endoribonuclease IRE1 [K08852; EC 2.7.11.1, 3.1.26.-]
EIF2AK3 (123851078): eukaryotic translation initiation factor 2-alpha kinase 3 [K08860; EC 2.7.11.1]
XBP1 (123852947): X box-binding protein 1 [K09027]
ATF6 (123845887): cyclic AMP-dependent transcription factor ATF-6 alpha [K09054]
POU2F1 (123846278): POU domain transcription factor, class 2 [K09364]
POU2F2 (123855028): POU domain transcription factor, class 2 [K09364]
123857727: POU domain transcription factor, class 2 [K09364]
HSP90B1 (123843362): heat shock protein 90kDa beta [K09487]
HSPA4 (123856381): heat shock 70kDa protein 4 [K09489]
HSPA5 (123850001): endoplasmic reticulum chaperone BiP [K09490; EC 5.6.1.10]
CXCL8 (123847611): interleukin 8 [K10030]
TLR2 (123848157): toll-like receptor 2 [K10159]
TLR6 (123848643): toll-like receptor 6 [K10169]
MIB1 (123852709): E3 ubiquitin-protein ligase mind-bomb [K10645; EC 2.3.2.27]
MIB2 (123860163): E3 ubiquitin-protein ligase mind-bomb [K10645; EC 2.3.2.27]
ERO1A (123862182): ERO1-like protein alpha [K10950; EC 1.8.4.-]
ARHGEF1 (123855711): Rho guanine nucleotide exchange factor 1 [K12330]
CCL5 (123853545): C-C motif chemokine 5 [K12499]
TANK (123839365): TRAF family member-associated NF-kappa-B activator [K12650]
123842731: apoptosis-associated speck-like protein containing a CARD [K12799]
NLRP3 (123854588): NACHT, LRR and PYD domains-containing protein 3 [K12800]
NOS3 (123835172): nitric-oxide synthase, endothelial [K13242; EC 1.14.13.39]
APOB (123850709): apolipoprotein B [K14462]
123854265: C-C motif chemokine 2 [K14624]
NFATC2 (123852123): nuclear factor of activated T-cells, cytoplasmic 2 [K17332]
NFATC3 (123855331): nuclear factor of activated T-cells, cytoplasmic 3 [K17333]
ROCK2 (123850829): Rho-associated protein kinase 2 [K17388; EC 2.7.11.39]
AGER (123837596): receptor for advanced glycosylation end products [K19722]
VLDLR (123849523): very low-density lipoprotein receptor [K20053]
CYBB (123845481): NADPH oxidase 2 [K21421; EC 1.-.-.-]
HSPA2 (123861690): heat shock 70kDa protein 2 [K26598]
